UDP-alpha-D-xylose biosynthesis in Rufibacter radiotolerans

Class: Nucleotide-sugar biosynthesis. Proteins placed by automatic annotation (unreviewed entries).

Other members. Genes: TH63_02705 (A0A0H4VM12)
